Guanine degradation in Aliirhizobium cellulosilyticum

Class: Purine metabolism. Proteins placed by automatic annotation (unreviewed entries).

Sub-pathway: xanthine from guanine
Step 1 of 1: guanine deaminase (EC 3.5.4.3). Genes: GGE31_001018 (A0A7W6X8I1)
  guanine + H2O + H(+) = xanthine + NH4(+) [RHEA:14665]
